Organism: Paracoccus lutimaris. Proteins placed by automatic annotation (unreviewed entries).

Sub-pathway: AMP from ADP
Step 1 of 1: adenylate kinase (EC 2.7.4.3). Genes: adk (DFP89_106153, A0A368YY73)
  AMP + ATP = 2 ADP [RHEA:12973]

Sub-pathway: AMP from adenine
Step 1 of 1: adenine phosphoribosyltransferase (EC 2.4.2.7). Genes: apt (DFP89_108136, A0A368YX16)
  AMP + diphosphate = 5-phospho-alpha-D-ribose 1-diphosphate + adenine [RHEA:16609]

Pathway: AMP biosynthesis via salvage pathway (purine metabolism) in Paracoccus lutimaris.
